Isoprenoid biosynthesis in Saccharophagus degradans 2-40

Genome GCF_000013665.1 (Gammaproteobacteria); 9 of 18 orthologous groups present.

- GlpA, Glycerol-3-phosphate dehydrogenase (COG0578; EC 1.1.5.3): SDE_RS07105 (WP_011467838.1, 488 aa), SDE_RS07760 (WP_011467964.1, 398 aa)
  a quinone + sn-glycerol 3-phosphate = dihydroxyacetone phosphate + a quinol
- GpsA, Glycerol-3-phosphate dehydrogenase (COG0240; EC 1.1.1.94): SDE_RS11010 (WP_041325672.1, 339 aa)
  (1) sn-glycerol 3-phosphate + NAD(+) = dihydroxyacetone phosphate + NADH + H(+). (2) sn-glycerol 3-phosphate + NADP(+) = dihydroxyacetone phosphate + NADPH + H(+)
- Dxr, 1-deoxy-D-xylulose 5-phosphate reductoisomerase (COG0743; EC 1.1.1.267): SDE_RS13575 (WP_011469068.1, 392 aa)
  2-C-methyl-D-erythritol 4-phosphate + NADP(+) = 1-deoxy-D-xylulose 5-phosphate + NADPH + H(+)
- IspA, Geranylgeranyl pyrophosphate synthase (COG0142; EC 2.5.1.10): SDE_RS05300 (WP_011467489.1, 320 aa), SDE_RS16850 (WP_011469694.1, 295 aa)
  isopentenyl diphosphate + (2E)-geranyl diphosphate = (2E,6E)-farnesyl diphosphate + diphosphate
- IspD, 2-C-methyl-D-erythritol 4-phosphate cytidylyltransferase (COG1211; EC 2.7.7.60): SDE_RS06545 (WP_049762590.1, 258 aa)
  2-C-methyl-D-erythritol 4-phosphate + CTP + H(+) = 4-CDP-2-C-methyl-D-erythritol + diphosphate
- IspE, 4-diphosphocytidyl-2-C-methyl-D-erythritol 2-phosphate synthase (COG1947; EC 2.7.1.148): SDE_RS22100 (WP_011469726.1, 288 aa)
  4-CDP-2-C-methyl-D-erythritol + ATP = 4-CDP-2-C-methyl-D-erythritol 2-phosphate + ADP + H(+)
- IspF, 2-C-methyl-D-erythritol 2,4-cyclodiphosphate synthase (COG0245; EC 4.6.1.12): SDE_RS06550 (WP_011467730.1, 155 aa)
  4-CDP-2-C-methyl-D-erythritol 2-phosphate = 2-C-methyl-D-erythritol 2,4-cyclic diphosphate + CMP
- IspG, 4-hydroxy-3-methylbut-2-enyl diphosphate synthase IspG/GcpE (COG0821; EC 1.17.7.1;EC 1.17.7.3): SDE_RS07510 (WP_011467916.1, 370 aa)
  (2E)-4-hydroxy-3-methylbut-2-enyl diphosphate + 2 oxidized [2Fe-2S]-[ferredoxin] + H2O = 2-C-methyl-D-erythritol 2,4-cyclic diphosphate + 2 reduced [2Fe-2S]-[ferredoxin] + H(+); (2E)-4-hydroxy-3-methylbut-2-enyl diphosphate + oxidized [flavodoxin] + H2O + 2 H(+) = 2-C-methyl-D-erythritol 2,4-cyclic diphosphate + reduced [flavodoxin]
- IspH, 4-Hydroxy-3-methylbut-2-enyl diphosphate reductase IspH (COG0761; EC 1.17.7.4): SDE_RS13435 (WP_011469040.1, 311 aa)
  (1) isopentenyl diphosphate + 2 oxidized [2Fe-2S]-[ferredoxin] + H2O = (2E)-4-hydroxy-3-methylbut-2-enyl diphosphate + 2 reduced [2Fe-2S]-[ferredoxin] + 2 H(+). (2) dimethylallyl diphosphate + 2 oxidized [2Fe-2S]-[ferredoxin] + H2O = (2E)-4-hydroxy-3-methylbut-2-enyl diphosphate + 2 reduced [2Fe-2S]-[ferredoxin] + 2 H(+)
Not found in this genome: DAK1 (COG2376), GldA (COG0371), PksG (COG3425), HMG1 (COG1257), ERG12 (COG1577), ERG8 (COG3890), MVD1 (COG3407), Idi (COG1443), LldD (COG1304)
